Organism: Mucilaginibacter polytrichastri. Proteins placed by automatic annotation (unreviewed entries).

Member: aldose 1-epimerase (EC 5.1.3.3). Genes: RG47T_0397 (A0A1Q5ZT59), RG47T_1743 (A0A1Q5ZX18), RG47T_3173 (A0A1Q6A155)
  alpha-D-glucose = beta-D-glucose [RHEA:10264]

Pathway: hexose metabolism (carbohydrate metabolism) in Mucilaginibacter polytrichastri.
